Organism: Zea mays CML277
Source: MaizeGDB_E2P2_CML277 E2P2 pathway table (computationally predicted pathway/genome database)

Steps:
1. DIBOA-β-D-glucoside + dioxygen + 2-oxoglutarate => TRIBOA-β-D-glucoside + succinate + CO2 (EC 1.14.11.59)
   no enzyme is linked to this step in the database
2. S-adenosyl-L-methionine + TRIBOA-β-D-glucoside => DIMBOA-β-D-glucoside + S-adenosyl-L-homocysteine + H+ (EC 2.1.1.241)
   enzyme: 2,4,7-trihydroxy-1,4-benzoxazin-3-one-glucoside 7-O-methyltransferase, encoded by Zm00024ab172530, Zm00024ab172540, Zm00024ab173230

Genes (3): Zm00024ab172530, Zm00024ab172540, Zm00024ab173230

This is the pathway DIMBOA-glucoside biosynthesis

Identifier: PWY-6950
Synonyms: DIMBOA biosynthesis
Pathway class: Phytoalexin Biosynthesis
Linked pathways: DIMBOA-β-D-glucoside -> S-adenosyl-L-methionine + DIMBOA-β-D-glucoside => H+ + HMDBOA-Glc + S-adenosyl-L-homocysteine; DIBOA-glucoside biosynthesis
Expected taxonomic range: Magnoliopsida
Expected taxonomic range: Magnoliopsida
References: PMID 18192444, 12359519, 19577780, 10804466, 12239364

Summary (from the reference record of this pathway):
General Background Benzoxazinoids were identified in the early 1960s as secondary metabolites of the grasses (including the major agricultural crops maize (Zea mays), wheat (Triticum aestivum), and rye (Secale cereale)) that function as natural pesticides and exhibit allelopathic properties [PMID 10804466]. Benzoxazinoids are synthesized in two subfamilies of the Poaceae and sporadically in single species of the dicots [PMID 19577780]. They play an important role in defense against pests such as insects, pathogenic fungi and bacteria. The most common benzoxazinoids are DIBOA and DIMBOA. Since the aglycone benzoxazinoids are autotoxic, they are stored in glucosylated forms that have reduced chemical reactivity [PMID 10804466]. The glucosides are stored in the vacuoles [PMID 12239364]. This allows the plants to store the toxic compounds in anticipation of pathogen attacks, prompting the suggestion to name these compounds "phytoanticipins". For the sythesis of DIBOA-β-D-glucoside, please see DIBOA-glucoside biosynthesis. About This Pathway While DIBOA is the main benzoxazinoid in some plants, including barley, in most other benzoxazinoid-producing plants, such as maize, DIBOA-β-D-glucoside is further converted to DIMBOA-β-D-glucoside [PMID 19577780] by a two-step hydroxylation/methylation at position C7, catalyzed by Bx6 and Bx7, respectively [PMID 18192444]. In addition, DIMBOA-β-D-glucoside has been reported to be further methylated in maize into HMDBOA-glucoside [PMID 12359519]. HMDBOA-glucoside is relatively lipophilic amongst benzoxazinoid glucosides, a property that may affect its absorption by pathogens at the site of interaction [PMID 12359519]. A number of defense reaction elicitors (chitin and chitosan fragments, heavy metal ions such as copper and jasmonic acid) have been shown to lead to the production of HDMBOA-glucoside in wheat, maize and Job's Tears plants [PMID 11314951, 12359519].
